Protein biosynthesis > ribosome biogenesis > small ribosomal subunit (SSU) > SSU processome > pre-40S ribosomal subunit nuclear assembly > UtpB module > assembly factor (UTP6)
Brassica napus, MapMan bin assignment (PLAZA 5.0)

Identifier: 17.1.3.2.1.3.6
Parent bin: Protein biosynthesis > ribosome biogenesis > small ribosomal subunit (SSU) > SSU processome > pre-40S ribosomal subunit nuclear assembly > UtpB module

Genes assigned to this bin (2):
- A08p20200
- C08p10670
